Tryptophan metabolism - Providencia sp. TYF-12
KEGG pathway prov00380
Organism: Providencia sp. TYF-12 (Prokaryotes > Bacteria > Enterobacteria > Providencia)
The steps and any description are KEGG's general ones. This genome's genes are matched to them by orthology.
Only part of this genome's gene assignments is listed here.
Class: Metabolism > Amino acid metabolism

[Reactions]
* 2-Oxoadipate => Glutaryl-CoA. 2-Oxoadipate + CoA + NAD+ <=> Glutaryl-CoA + CO2 + NADH + H+ (R01933, EC 1.2.1.-). Catalysed by dihydrolipoyl dehydrogenase: lpdA (ABE954_07055); 2-oxoglutarate dehydrogenase E2 component (dihydrolipoamide succinyltransferase): odhB (ABE954_16160).
* Crotonoyl-CoA => (S)-3-Hydroxybutanoyl-CoA. (S)-3-Hydroxybutanoyl-CoA <=> Crotonoyl-CoA + H2O (R03026, EC 4.2.1.17). Catalysed by enoyl-CoA hydratase: paaF (ABE954_01245); 3-hydroxyacyl-CoA dehydrogenase / enoyl-CoA hydratase / 3-hydroxybutyryl-CoA epimerase: fadJ (ABE954_08535); 3-hydroxyacyl-CoA dehydrogenase / enoyl-CoA hydratase / 3-hydroxybutyryl-CoA epimerase / enoyl-CoA isomerase: fadB (ABE954_02945).
* (S)-3-Hydroxybutanoyl-CoA => Acetoacetyl-CoA. (S)-3-Hydroxybutanoyl-CoA + NAD+ <=> Acetoacetyl-CoA + NADH + H+ (R01975, EC 1.1.1.35). Catalysed by 3-hydroxyacyl-CoA dehydrogenase / enoyl-CoA hydratase / 3-hydroxybutyryl-CoA epimerase: fadJ; 3-hydroxyacyl-CoA dehydrogenase / enoyl-CoA hydratase / 3-hydroxybutyryl-CoA epimerase / enoyl-CoA isomerase: fadB.
